Pathway: Vancomycin resistance - Streptomyces albidoflavus
KEGG pathway salb01502
Organism: Streptomyces albidoflavus (Prokaryotes > Bacteria > Actinomycetota > Streptomyces)
Genes are placed on KEGG's reference pathway by orthology. The organism may not use every step.
Class: Human Diseases > Drug resistance: antimicrobial

## Genes
- XNR_5444: D-alanyl-D-alanine dipeptidase [K08641; EC 3.4.13.22]
- XNR_1247: D-alanine--D-alanine ligase [K01921; EC 6.3.2.4]
- XNR_3784: Alanine racemase [K01775; EC 5.1.1.1]
- XNR_4791: UDP-N-acetylmuramoyl-tripeptide--D-alanyl-D-alanine ligase [K01929; EC 6.3.2.10]
- XNR_4792: Phospho-N-acetylmuramoyl-pentapeptide-transferase [K01000; EC 2.7.8.13]
- XNR_4795: UDP-N-acetylglucosamine--N-acetylmuramyl-(pentapeptide) pyrophosphoryl-undecaprenol N-acetylglucosamine transferase [K02563; EC 2.4.1.227]
- XNR_0698: Endonuclease/exonuclease/phosphatase [K18353]
- XNR_4624: endonuclease/exonuclease/phosphatase [K18353]
